Tetrahydrofolate biosynthesis in Parabacteroides distasonis ATCC 8503

Class: Cofactor biosynthesis. Proteins placed by automatic annotation (unreviewed entries).

Sub-pathway: 2-amino-4-hydroxy-6-hydroxymethyl-7,8-dihydropteridine diphosphate from 7,8-dihydroneopterin triphosphate
Step 3 of 4: dihydroneopterin aldolase (EC 4.1.2.25). Genes: BDI_0005 (A6L7Y6)
  7,8-dihydroneopterin = 6-hydroxymethyl-7,8-dihydropterin + glycolaldehyde [RHEA:10540]

Sub-pathway: 5,6,7,8-tetrahydrofolate from 7,8-dihydrofolate
Step 1 of 1: dihydrofolate reductase (EC 1.5.1.3). Genes: BDI_3748 (A6LIC1)
  (6S)-5,6,7,8-tetrahydrofolate + NADP(+) = 7,8-dihydrofolate + NADPH + H(+) [RHEA:15009]

Not placed at a step:
Other members. Genes: BDI_1459 (A6LC02), BDI_2404 (A6LEL5)
